Nucleotide Metabolism in Austwickia chelonae NBRC 105200
Subsystem of EMBL GEMs Austwickia chelonae NBRC 105200, a genome-scale metabolic model of Austwickia chelonae NBRC 105200. It holds 3 reactions and 3 genes.
The model file names no subsystems; reactions are grouped by the subsystem or pathway that their identifiers have in BiGG, VMH, KEGG or MetaCyc, so a group may be only a fragment of its pathway.

1. Adenylate kinase (Inorganic triphosphate), EC 2.7.4.3
   AMP + Inorganic triphosphate <=> ADP + Diphosphate  (cytosol)
   Genes: WP_006502875.1

2. CMP deaminase, EC 3.5.4.12
   CMP + H+ + H2O => Ammonium + UMP  (cytosol)
   Genes: WP_006502912.1

3. CTP synthase  NH3, EC 6.3.4.2
   ATP + Ammonium + UTP => ADP + CTP + 2 H+ + Phosphate  (cytosol)
   Genes: WP_052024830.1